Glycolysis in Peribacillus glennii

Class: Carbohydrate degradation. Proteins placed by automatic annotation (unreviewed entries).

Sub-pathway: D-glyceraldehyde 3-phosphate and glycerone phosphate from D-glucose
Step 2 of 4: glucose-6-phosphate isomerase (EC 5.3.1.9). Genes: pgi (D0466_12535, A0A372LBF7), pgi (D0466_09690, A0A372LCK0)
  alpha-D-glucose 6-phosphate = beta-D-fructose 6-phosphate [RHEA:11816]
Step 3 of 4: 6-phosphofructokinase (EC 2.7.1.11). Genes: pfkA (D0466_08975, A0A372LJ45)
  beta-D-fructose 6-phosphate + ATP = beta-D-fructose 1,6-bisphosphate + ADP + H(+) [RHEA:16109]

Sub-pathway: D-glyceraldehyde 3-phosphate from glycerone phosphate
Step 1 of 1: triose-phosphate isomerase (EC 5.3.1.1). Genes: tpiA (D0466_10480, A0A372LCY4)
  D-glyceraldehyde 3-phosphate = dihydroxyacetone phosphate [RHEA:18585]

Sub-pathway: pyruvate from D-glyceraldehyde 3-phosphate
Step 2 of 5: phosphoglycerate kinase (EC 2.7.2.3). Genes: pgk (D0466_10485, A0A372LDY6)
  (2R)-3-phosphoglycerate + ATP = (2R)-3-phospho-glyceroyl phosphate + ADP [RHEA:14801]
Step 3 of 5: phosphoglycerate mutase (2,3-diphosphoglycerate-dependent) (EC 5.4.2.11); phosphoglycerate mutase (2,3-diphosphoglycerate-independent) (EC 5.4.2.12). Genes: gpmI (D0466_10475, A0A372LD28)
  (2R)-2-phosphoglycerate = (2R)-3-phosphoglycerate [RHEA:15901]
Step 4 of 5: phosphopyruvate hydratase (EC 4.2.1.11). Genes: eno (D0466_10470, A0A372LDP4)
  (2R)-2-phosphoglycerate = phosphoenolpyruvate + H2O [RHEA:10164]
Step 5 of 5: pyruvate kinase (EC 2.7.1.40). Genes: pyk (D0466_08970, A0A372LI70)
  pyruvate + ATP = phosphoenolpyruvate + ADP + H(+) [RHEA:18157]
